L-histidine degradation into L-glutamate in Pseudoselenomonas ruminis

Class: Amino-acid degradation. Proteins placed by automatic annotation (unreviewed entries).

Sub-pathway: N-formimidoyl-L-glutamate from L-histidine
Step 1 of 3: histidine ammonia-lyase (EC 4.3.1.3). Genes: hutH (FZ040_02250, A0A5D6WAP2)
  L-histidine = trans-urocanate + NH4(+) [RHEA:21232]
Step 2 of 3: urocanate hydratase (EC 4.2.1.49). Genes: FZ040_02220 (A0A5D6WCZ4)
  4-imidazolone-5-propanoate = trans-urocanate + H2O [RHEA:13101]
Step 3 of 3: imidazolonepropionase (EC 3.5.2.7). Genes: hutI (FZ040_02215, A0A5D6WEK9)
  4-imidazolone-5-propanoate + H2O = N-formimidoyl-L-glutamate [RHEA:23660]
